Thyroid hormone biosynthesis in Thalassarche chlororhynchos

Class: Hormone biosynthesis. Proteins placed by automatic annotation (unreviewed entries).

Member: NAD(P)H oxidase (H2O2-forming) (EC 1.6.3.1). Genes: Duox2 (THACHL_R10562, A0A7L3JPF4)
  NADPH + O2 + H(+) = H2O2 + NADP(+) [RHEA:11260]
  NADH + O2 + H(+) = H2O2 + NAD(+) [RHEA:11264]
